One subsystem of EMBL GEMs Aquimarina amphilecti DSM 25232, a genome-scale metabolic model of Aquimarina amphilecti DSM 25232: 4 reactions and 3 genes.
The model file names no subsystems; reactions are grouped by the subsystem or pathway that their identifiers have in BiGG, VMH, KEGG or MetaCyc, so a group may be only a fragment of its pathway.

1. Deoxycytidine kinase, EC 2.7.1.145, 2.7.1.213, 2.7.1.74
   ATP + Deoxycytidine → ADP + DCMP + H+  (cytosol)
   Genes: WP_027393042.1

2. Deoxyinosine kinase
   ATP + Deoxyinosine → ADP + DIMP  (cytosol)
   Genes: WP_091407824.1

3. Phosphoribosylaminoimidazole synthetase, EC 6.3.3.1
   ATP + 2-(Formamido)-N1-(5-phospho-D-ribosyl)acetamidine → ADP + 5-amino-1-(5-phospho-D-ribosyl)imidazole + H+ + Phosphate  (cytosol)
   Genes: WP_091411125.1

4. Uricase, EC 1.7.3.3
   2 H2O + O2 + Urate → Allantoin + CO2 + Hydrogen peroxide  (cytosol)

Subsystem: Nucleotides and nucleic acids